Type IV secretion system in Lawsonibacter asaccharolyticus OA10

Genome GCF_022453915.1 (Clostridia); 2 of 18 orthologous groups present.

- VirB4, Type IV secretion system ATPase VirB4 (COG3451): L9O85_RS08065 (WP_301578376.1, 614 aa)
- VirD4, Type IV secretion/DNA transfer system ATPase VirD4/TraG/TraD (COG3505): L9O85_RS08150 (WP_009261477.1, 638 aa)
Not found in this genome: VirB1 (COG6031), VirB2 (COG3838), VirB3 (COG3702), VirB5 (COG6032), VirB6 (COG3704), VirB7 (COG6033), VirB8 (COG3736), VirB9 (COG3504), VirB10 (COG2948), VirB11 (COG0630), VirD2 (COG3843), VirJ (COG3946), TraF (COG4959), TrbD (COG5268), TrbF (COG3701), TrbL (COG3846)
